Organism: Mus musculus
Source: Rat Genome Database disease ontology annotations
Evidence codes: ISO sequence orthology

Genes annotated directly (2):
- Slc11a2 (solute carrier family 11 (proton-coupled divalent metal ion transporters), member 2): ISO from CTD; ISO from ClinVar PMID:25741868
- Steap3 (STEAP family member 3): ISO from CTD

Disease: Hypochromic Microcytic Anemia with Iron Overload
Identifier: DOID:9001631
Synonyms: microcytic anemia and hepatic iron overload; microcytic anemia with liver iron overload
Parent terms: is a hypochromic microcytic anemia
Child terms with annotated genes: Hypochromic Microcytic Anemia with Iron Overload 1 (1); Hypochromic Microcytic Anemia with Iron Overload 2 (1)
